L-tryptophan biosynthesis in Methanothermus fervidus DSM 2088

Class: Amino-acid biosynthesis. Proteins placed by automatic annotation (unreviewed entries).

Sub-pathway: L-tryptophan from chorismate
Step 1 of 5: anthranilate synthase (EC 4.1.3.27). Genes: trpE (Mfer_0098, E3GX13)
  chorismate + L-glutamine = anthranilate + pyruvate + L-glutamate + H(+) [RHEA:21732]
Step 2 of 5: anthranilate phosphoribosyltransferase (EC 2.4.2.18). Genes: trpD (Mfer_0092, E3GX07)
  N-(5-phospho-beta-D-ribosyl)anthranilate + diphosphate = 5-phospho-alpha-D-ribose 1-diphosphate + anthranilate [RHEA:11768]
Step 3 of 5: phosphoribosylanthranilate isomerase (EC 5.3.1.24). Genes: trpF (Mfer_0095, E3GX10)
  N-(5-phospho-beta-D-ribosyl)anthranilate = 1-(2-carboxyphenylamino)-1-deoxy-D-ribulose 5-phosphate [RHEA:21540]
Step 4 of 5: indole-3-glycerol-phosphate synthase (EC 4.1.1.48). Genes: trpC (Mfer_0096, E3GX11)
  1-(2-carboxyphenylamino)-1-deoxy-D-ribulose 5-phosphate + H(+) = (1S,2R)-1-C-(indol-3-yl)glycerol 3-phosphate + CO2 + H2O [RHEA:23476]
Step 5 of 5: tryptophan synthase (EC 4.2.1.20). Genes: trpA (Mfer_0093, E3GX08), trpB (Mfer_0094, E3GX09), trpB (Mfer_0571, E3GYI8)
  (1S,2R)-1-C-(indol-3-yl)glycerol 3-phosphate + L-serine = D-glyceraldehyde 3-phosphate + L-tryptophan + H2O [RHEA:10532]
